L-valine biosynthesis in Paenirhizobium selenitireducens ATCC BAA-1503

Class: Amino-acid biosynthesis. Proteins placed by automatic annotation (unreviewed entries).

Sub-pathway: L-valine from pyruvate
Step 1 of 4: acetolactate synthase (EC 2.2.1.6). Genes: RHIZ70_2102 (A0A376AF74), RHIZ70_2101 (A0A376AG01)
  2 pyruvate + H(+) = (2S)-2-acetolactate + CO2 [RHEA:25249]
Step 2 of 4: ketol-acid reductoisomerase (NADP(+)) (EC 1.1.1.86); ketol-acid reductoisomerase [NAD(P)(+)] (EC 1.1.1.383). Genes: ilvC (RHIZ70_2124, A0A376AF05)
  (2R)-2,3-dihydroxy-3-methylbutanoate + NADP(+) = (2S)-2-acetolactate + NADPH + H(+) [RHEA:22068]
  (2R,3R)-2,3-dihydroxy-3-methylpentanoate + NADP(+) = (S)-2-ethyl-2-hydroxy-3-oxobutanoate + NADPH + H(+) [RHEA:13493]
Step 3 of 4: dihydroxy-acid dehydratase (EC 4.2.1.9). Genes: ilvD (RHIZ70_650, A0A376AAW8)
  (2R)-2,3-dihydroxy-3-methylbutanoate = 3-methyl-2-oxobutanoate + H2O [RHEA:24809]
  (2R,3R)-2,3-dihydroxy-3-methylpentanoate = (S)-3-methyl-2-oxopentanoate + H2O [RHEA:27694]
Step 4 of 4: branched-chain-amino-acid transaminase (EC 2.6.1.42). Genes: RHIZ70_3752 (A0A376AJU7)
  L-leucine + 2-oxoglutarate = 4-methyl-2-oxopentanoate + L-glutamate [RHEA:18321]
  L-valine + 2-oxoglutarate = 3-methyl-2-oxobutanoate + L-glutamate [RHEA:24813]
  L-isoleucine + 2-oxoglutarate = (S)-3-methyl-2-oxopentanoate + L-glutamate [RHEA:24801]
